# RNA biosynthesis > RNA polymerase II-dependent transcription > transcription initiation > TATA box-binding protein (TBP) regulation > NC2 regulator heterodimer > component beta

Organism: Lotus japonicus
Source: MapMan bin assignment (MapMan store resource 543)

Genes assigned to this bin (2):
- lotjagi4g1v0262000
- lotjagi1g1v0206300

Identifier: 15.3.3.6.1.2
Parent bin: RNA biosynthesis > RNA polymerase II-dependent transcription > transcription initiation > TATA box-binding protein (TBP) regulation > NC2 regulator heterodimer
